glycine biosynthesis

Organism: Zea mays Ki3
Source: MaizeGDB_E2P2_Ki3 E2P2 pathway table (computationally predicted pathway/genome database)

Steps:
1. L-glutamate + glyoxylate <=> 2-oxoglutarate + glycine (EC 2.6.1.4; GLYCINE-AMINOTRANSFERASE-RXN)
   enzyme: glycine transaminase, encoded by Zm00029ab035600, Zm00029ab121470, Zm00029ab139600, Zm00029ab312670, Zm00029ab462190
2. glyoxylate + L-serine <=> glycine + hydroxypyruvate (EC 2.6.1.45; SERINE-GLYOXYLATE-AMINOTRANSFERASE-RXN)
   enzyme: serine--glyoxylate transaminase, encoded by Zm00029ab035600
3. L-threonine <=> glycine + acetaldehyde (EC 4.1.2.48, 4.1.2.5; THREONINE-ALDOLASE-RXN)
   enzyme: low-specificity L-threonine aldolase, encoded by Zm00029ab077320, Zm00029ab079170, Zm00029ab079190, Zm00029ab140820, Zm00029ab192180, Zm00029ab445800
4. L-serine + a tetrahydrofolate <=> glycine + a 5,10-methylenetetrahydrofolate + H2O (EC 2.1.2.1; GLYOHMETRANS-RXN)
   enzyme: glycine hydroxymethyltransferase, encoded by Zm00029ab031240, Zm00029ab058300, Zm00029ab151330, Zm00029ab176010, Zm00029ab176580, Zm00029ab323090, Zm00029ab360240, Zm00029ab382180

Genes (19): Zm00029ab035600, Zm00029ab121470, Zm00029ab139600, Zm00029ab312670, Zm00029ab462190, Zm00029ab077320, Zm00029ab079170, Zm00029ab079190, Zm00029ab140820, Zm00029ab192180, Zm00029ab445800, Zm00029ab031240, Zm00029ab058300, Zm00029ab151330, Zm00029ab176010, Zm00029ab176580, Zm00029ab323090, Zm00029ab360240, Zm00029ab382180

Identifier: GLYSYN2-PWY
Pathway class: Glycine Biosynthesis
Linked pathways: L-threonine -> L-threonine biosynthesis; L-serine -> L-serine biosynthesis I
Evidence in the reference record: computational

Summary (from the reference record of this pathway):
In plants, glycine can be generated from at least three routes. One involves serine hydroxymethyltransferase. Serine hydroxymethyltransferase catalyzes a reversible reaction, the interconversion of serine and glycine. The reaction equilibrium slightly favors glycine production. In leaves, during photorespiration when the high concentration of glycine is produced, the reaction is driven towards serine biosynthesis. In roots and other non-photorespiratory tissues, the enzyme more likely contributes to glycine biosynthesis. The Arabidopsis genome has at least five predicted serine hydroxymethyltransferase genes. Two of them have mitochondrial targeting signals, and the other three don't have any organelle targeting signals and probably cytosolic[PMID 10806255]. However, their molecular functions and in vivo roles remain to be characterized. Another route of glycine biosynthesis is via threonine aldolase, which converts threonine to glycine and acetaldehyde. There are two genes in Arabidopsis encoding functional threonine aldolase. Knock-out mutants of THA1 have a 50-fold buildup of threonine and a 50% decrease of glycine content in seedlings. Knock-out mutants of THA2 is lethal. The THA2 mutant can be rescued by overproduction of threonine deaminase, another route of threonine degradation, indicating that over-accumulation of threonine rather than the decrease of glycine causes the lethal phenotype. It also indicates that glycine production via the threonine aldolase route is not essential in Arabidopsis[PMID 17172352]. Glycine can also be produced from glyoxylate by glyoxylate aminotransferase. There are at least two distinct types of glyoxylate aminotransferase activities in plants. One has primarily serine:glyoxylate aminotransferase activity, the other exhibits primarily glutamate:glyoxylate aminotransferase activity. In Arabidopsis, a single gene, AGT1, encodes the former enzyme, whereas two genes AOAT1 (GGAT1) and AOAT2 (GGAT2) are responsible for the later enzyme activity. Mutations of AGT1 or AOAT1 indicate that both genes are important for photorespiration in the peroxisome[PMID 11309139, 12631323].
